Glutathione metabolism in Lentilactobacillus kefiri
Subsystem of Lactobacillus kefiri strain Olga (Tjmoutinho/Lactobacillus), a genome-scale metabolic model of Lentilactobacillus kefiri. It holds 5 reactions and 7 genes.
The model file names no subsystems; reactions are grouped by the subsystem or pathway that their identifiers have in BiGG, VMH, KEGG or MetaCyc, so a group may be only a fragment of its pathway.

reaction | equation | compartment | EC | gene rule | PMID
L-cysteinylglycine dipeptidase | H2O + Cys-Gly <=> Glycine + L-Cysteine | cytosol | 3.4.11.1, 3.4.11.2, 3.4.11.23 | 33962_._4_._peg_._1837 | -
L-Glutamate:L-cysteine gamma-ligase (ADP-forming) | ATP + L-Glutamate + L-Cysteine => ADP + Phosphate + H+ + gamma-Glutamylcysteine | cytosol | 6.3.2.2 | 33962_._4_._peg_._1458 or 33962_._4_._peg_._1463 or 33962_._4_._peg_._1515 or 33962_._4_._peg_._989 | -
glutathione gamma-glutamylaminopeptidase | L-Glutamate + Cys-Gly => H2O + GSH | cytosol | 2.3.2.2, 3.4.19.13 | - | -
Glutathione:hydrogen-peroxide oxidoreductase | H2O2 + 2 GSH => 2 H2O + Oxidized glutathione | cytosol | 1.11.1.9 | 33962_._4_._peg_._1686 or 33962_._4_._peg_._1686 | -
Thiosulfate:thiol sulfurtransferase | 2 GSH + H2S2O3 <=> H+ + Sulfite + Oxidized glutathione + H2S | cytosol | 2.8.1.3 | 33962_._4_._peg_._1546 | -

Genes: 33962_._4_._peg_._1458, 33962_._4_._peg_._1463, 33962_._4_._peg_._1515, 33962_._4_._peg_._989, 33962_._4_._peg_._1837, 33962_._4_._peg_._1686, 33962_._4_._peg_._1546